Type III secretion system in Frischella perrara PEB0191

Genome GCF_000807275.1 (Gammaproteobacteria); 4 of 37 orthologous groups present.

- FlgN, Flagellar biosynthesis/type III secretory pathway chaperone FlgN (COG3418): FPB0191_RS11010 (WP_039106129.1, 144 aa)
- MltE, Lytic murein transglycosylase or regulatory protein (may contain LysM/invasin domain), includes type III secretion system proteins IagB/IpgF/YsaH (COG0741): FPB0191_RS03930 (WP_052236743.1, 416 aa), FPB0191_RS04010 (WP_039104221.1, 386 aa), FPB0191_RS08780 (WP_052236904.1, 361 aa), FPB0191_RS11335 (WP_052236962.1, 659 aa)
- SctL, Flagellar biosynthesis/Type III secretion system stator protein FliH/YscL/OrgB/HrpE, SctL family (COG1317): FPB0191_RS10315 (WP_039105890.1, 250 aa)
- SctN, Flagellar biosynthesis/Type III secretion system ATPase FliI/YscN/InvC/EscN, SctN family (COG1157): FPB0191_RS10310 (WP_238574440.1, 457 aa)
Not found in this genome: LcrH (COG6021), LcrQ (COG6030), SctA (COG6009), SctB (COG6010), SctD (COG6011), SctE (COG5613), SctF (COG6012), SctG (COG3126), SctI (COG6013), SctJ (COG4669), SctK (COG6014), SctO (COG6015), SctP (COG6016), SctQ (COG1886), SctR (COG4790), SctS (COG4794), SctT (COG4791), SctU (COG4792), SctV (COG4789), SctW (COG6017), SycN (COG6023), TyeA (COG6024), YlqH (COG2257), YopE (COG6025), YopH (COG5599), YopM (COG4886), YopP (COG6026), YopR (COG6028), YopT (COG6029), YscB (COG6020), YscE (COG6019), YscG (COG6018), YscX (COG6022)
